Organism: Nocardia yunnanensis. Proteins placed by automatic annotation (unreviewed entries).

Sub-pathway: FAD from FMN
Step 1 of 1: FAD synthase (EC 2.7.7.2); riboflavin kinase (EC 2.7.1.26). Genes: D7D52_29550 (A0A386ZH85)
  FMN + ATP + H(+) = FAD + diphosphate [RHEA:17237]
  riboflavin + ATP = FMN + ADP + H(+) [RHEA:14357]

Pathway: FAD biosynthesis (cofactor biosynthesis) in Nocardia yunnanensis.
